One subsystem of Path2Models BMID000000140951, a genome-scale metabolic model of Lodderomyces elongisporus (strain ATCC 11503 / CBS 2605 / JCM 1781 / NBRC 1676 / NRRL YB-4239): 18 reactions and 23 genes.
The model assigns no subsystems; reactions are grouped by the KEGG pathway of their KEGG reaction, so a group may be only a fragment of its pathway. Arrows are two-way because the pipeline did not curate directions.

- H(+) + crotonoyl-CoA(4-) + FADH2 ⇌ H(+) + butanoyl-CoA + FAD in the intracellular. Butanoyl-CoA:oxygen 2-oxidoreductase (EC 1.3.3.6, 1.3.8.1, 1.3.8.7, 1.3.99.-, 1.3.99.2, 1.3.99.3), encoded by LELG_05342 or LELG_02916 or LELG_02931.
- CoA + 3-oxohexanoyl-CoA ⇌ acetyl-CoA(4-) + butanoyl-CoA in the intracellular. butanoyl-CoA:acetyl-CoA C-butanoyltransferase (EC 2.3.1.155, 2.3.1.16, 2.3.1.9), encoded by LELG_01039 or LELG_01241 or LELG_02195 or LELG_05753.
- CoA + 3-oxooctanoyl-CoA ⇌ acetyl-CoA(4-) + hexanoyl-CoA in the intracellular. Hexanoyl-CoA:acetyl-CoA C-acyltransferase (EC 2.3.1.155, 2.3.1.16, 2.3.1.9), encoded by LELG_01241 or LELG_02195 or LELG_05753.
- CoA + 3-oxodecanoyl-CoA ⇌ acetyl-CoA(4-) + octanoyl-CoA(4-) in the intracellular. Octanoyl-CoA:acetyl-CoA C-acyltransferase (EC 2.3.1.155, 2.3.1.16, 2.3.1.9), encoded by LELG_01241 or LELG_02195 or LELG_05753.
- CoA + 3-oxolauroyl-CoA ⇌ acetyl-CoA(4-) + decanoyl-CoA in the intracellular. Decanoyl-CoA:acetyl-CoA C-acyltransferase (EC 2.3.1.155, 2.3.1.16, 2.3.1.9), encoded by LELG_01241 or LELG_02195 or LELG_05753.
- CoA + 3-oxotetradecanoyl-CoA ⇌ acetyl-CoA(4-) + lauroyl-CoA(4-) in the intracellular. Lauroyl-CoA:acetyl-CoA C-acyltransferase (EC 2.3.1.155, 2.3.1.16, 2.3.1.9), encoded by LELG_01241 or LELG_02195 or LELG_05753.
- CoA + 3-oxopalmitoyl-CoA(4-) ⇌ acetyl-CoA(4-) + myristoyl-CoA(4-) in the intracellular. myristoyl-CoA:acetylCoA C-myristoyltransferase (EC 2.3.1.155, 2.3.1.16, 2.3.1.9), encoded by LELG_01241 or LELG_02195 or LELG_05753.
- CoA + acetoacetyl-CoA(4-) ⇌ 2 acetyl-CoA(4-) in the intracellular. Acetyl-CoA:acetyl-CoA C-acetyltransferase (EC 2.3.1.16, 2.3.1.9), encoded by LELG_01039.
- H(+) + myristoyl-CoA(4-) + FAD ⇌ H(+) + FADH2 + trans-tetradec-2-enoyl-CoA in the intracellular. Tetradecanoyl-CoA:(acceptor) 2,3-oxidoreductase (EC 1.3.3.6, 1.3.8.7, 1.3.8.8, 1.3.8.9, 1.3.99.-, 1.3.99.13, 1.3.99.3), encoded by LELG_05342 or LELG_02916 or LELG_02931 or LELG_02281.
- H(+) + lauroyl-CoA(4-) + FAD ⇌ H(+) + FADH2 + trans-dodec-2-enoyl-CoA(4-) in the intracellular. Lauroyl-CoA:(acceptor) 2,3-oxidoreductase (EC 1.3.3.6, 1.3.8.7, 1.3.8.8, 1.3.99.-, 1.3.99.13, 1.3.99.3), encoded by LELG_05342 or LELG_02916 or LELG_02931 or LELG_02281.
- H(+) + FADH2 + trans-dec-2-enoyl-CoA ⇌ H(+) + decanoyl-CoA + FAD in the intracellular. Decanoyl-CoA:(acceptor) 2,3-oxidoreductase (EC 1.3.3.6, 1.3.8.7, 1.3.8.8, 1.3.99.-, 1.3.99.13, 1.3.99.3), encoded by LELG_05342 or LELG_02916 or LELG_02931 or LELG_02281.
- H(+) + octanoyl-CoA(4-) + FAD ⇌ H(+) + FADH2 + trans-oct-2-enoyl-CoA in the intracellular. Octanoyl-CoA:oxygen 2-oxidoreductase (EC 1.3.3.6, 1.3.8.7, 1.3.8.8, 1.3.99.-, 1.3.99.13, 1.3.99.3), encoded by LELG_05342 or LELG_02916 or LELG_02931 or LELG_02281.
- H(+) + FADH2 + trans-hex-2-enoyl-CoA ⇌ H(+) + hexanoyl-CoA + FAD in the intracellular. Hexanoyl-CoA:(acceptor) 2,3-oxidoreductase (EC 1.3.3.6, 1.3.8.1, 1.3.8.7, 1.3.8.8, 1.3.99.-, 1.3.99.13, 1.3.99.2, 1.3.99.3), encoded by LELG_05342 or LELG_02916 or LELG_02931 or LELG_02281.
- 2-hydroxy fatty acid + H2O + an oxidized flavoprotein ⇌ a reduced flavoprotein + dioxygen + fatty acid anion in the intracellular. Fatty acid,reduced-flaboprotein:oxygen oxidoreductase (RH-hydroxylating or -epoxidizing) (EC 1.14.14.1), encoded by LELG_03266.
- H2O + aldehyde + NAD(+) ⇌ 2 H(+) + NADH(2-) + fatty acid anion in the intracellular. Aldehyde:NAD+ oxidoreductase (EC 1.2.1.3, 1.2.1.5), encoded by LELG_01092 or LELG_01093 or LELG_01444 or LELG_05045.
- H(+) + NADH(2-) + aldehyde ⇌ NAD(+) + a primary alcohol in the intracellular. primary_alcohol:NAD+ oxidoreductase (EC 1.1.1.1, 1.1.1.71), encoded by LELG_00122 or LELG_00373 or LELG_01971 or LELG_04006 or LELG_05277.
- H(+) + palmitoyl-CoA + FAD ⇌ H(+) + FADH2 + (E)-hexadec-2-enoyl-CoA in the intracellular. Palmitoyl-CoA:oxygen 2-oxidoreductase (EC 1.3.3.6, 1.3.8.7, 1.3.8.8, 1.3.8.9, 1.3.99.-, 1.3.99.13, 1.3.99.3), encoded by LELG_05342 or LELG_02916 or LELG_02931 or LELG_02281.
- diphosphate(3-) + AMP + palmitoyl-CoA ⇌ palmitate + CoA + ATP in the intracellular. Palmitate:CoA ligase (AMP-forming) (EC 6.2.1.12, 6.2.1.3), encoded by LELG_02105 or LELG_02771 or LELG_05035 or LELG_05281 or LELG_01936.

Genes: LELG_05342, LELG_02916, LELG_02931, LELG_01039, LELG_01241, LELG_02195, LELG_05753, LELG_02281, LELG_00122, LELG_00373, LELG_01971, LELG_04006, LELG_05277, LELG_01092, LELG_01093, LELG_01444, LELG_05045, LELG_03266, LELG_02105, LELG_02771, LELG_05035, LELG_05281, LELG_01936

Subsystem: Fatty acid degradation